Coenzyme metabolism > iron-sulfur cluster assembly machinery > plastidial SUF system > transfer phase > scaffold protein (HCF101)
Cucumis sativus, MapMan bin assignment (MapMan store resource 536)

Identifier: 7.11.1.2.3
Parent bin: Coenzyme metabolism > iron-sulfur cluster assembly machinery > plastidial SUF system > transfer phase

Genes assigned to this bin (1):
- csav3_1g030840
